Organism: Lonepinella koalarum. Proteins placed by automatic annotation (unreviewed entries).

Sub-pathway: 4-methyl-5-(2-phosphoethyl)-thiazole from 5-(2-hydroxyethyl)-4-methylthiazole
Step 1 of 1: hydroxyethylthiazole kinase (EC 2.7.1.50). Genes: thiM (EV692_1590, A0A4R1KWS4)
  5-(2-hydroxyethyl)-4-methylthiazole + ATP = 4-methyl-5-(2-phosphooxyethyl)-thiazole + ADP + H(+) [RHEA:24212]

Sub-pathway: thiamine phosphate from 4-amino-2-methyl-5-diphosphomethylpyrimidine and 4-methyl-5-(2-phosphoethyl)-thiazole
Step 1 of 1: thiamine phosphate synthase (EC 2.5.1.3). Genes: thiE (EV692_1592, A0A4R1KWJ8)
  4-methyl-5-(2-phosphooxyethyl)-thiazole + 4-amino-2-methyl-5-(diphosphooxymethyl)pyrimidine + H(+) = thiamine phosphate + diphosphate [RHEA:22328]
  2-[(2R,5Z)-2-carboxy-4-methylthiazol-5(2H)-ylidene]ethyl phosphate + 4-amino-2-methyl-5-(diphosphooxymethyl)pyrimidine + 2 H(+) = thiamine phosphate + CO2 + diphosphate [RHEA:47844]
  2-(2-carboxy-4-methylthiazol-5-yl)ethyl phosphate + 4-amino-2-methyl-5-(diphosphooxymethyl)pyrimidine + 2 H(+) = thiamine phosphate + CO2 + diphosphate [RHEA:47848]

Sub-pathway: thiamine diphosphate from thiamine phosphate
Step 1 of 1: thiamine-phosphate kinase (EC 2.7.4.16). Genes: thiL (EV692_0700, A0A4R1KY83)
  thiamine phosphate + ATP = thiamine diphosphate + ADP [RHEA:15913]

Not placed at a step:
Member: tRNA uracil 4-sulfurtransferase (EC 2.8.1.4). Genes: thiI (EV692_1847, A0A4R1KUA0)
  [ThiI sulfur-carrier protein]-S-sulfanyl-L-cysteine + a uridine in tRNA + 2 reduced [2Fe-2S]-[ferredoxin] + ATP + H(+) = [ThiI sulfur-carrier protein]-L-cysteine + a 4-thiouridine in tRNA + 2 oxidized [2Fe-2S]-[ferredoxin] + AMP + diphosphate [RHEA:24176]
  [ThiS sulfur-carrier protein]-C-terminal Gly-Gly-AMP + S-sulfanyl-L-cysteinyl-[cysteine desulfurase] + AH2 = [ThiS sulfur-carrier protein]-C-terminal-Gly-aminoethanethioate + L-cysteinyl-[cysteine desulfurase] + A + AMP + 2 H(+) [RHEA:43340]
Member: aminopyrimidine aminohydrolase (EC 3.5.99.2). Genes: EV692_2226 (A0A4R1KPN2)
  4-amino-5-aminomethyl-2-methylpyrimidine + H2O = 4-amino-5-hydroxymethyl-2-methylpyrimidine + NH4(+) [RHEA:31799]
  thiamine + H2O = 5-(2-hydroxyethyl)-4-methylthiazole + 4-amino-5-hydroxymethyl-2-methylpyrimidine + H(+) [RHEA:17509]
Other members. Genes: EV692_1591 (A0A4R1KWL5)

Pathway: thiamine diphosphate biosynthesis (cofactor biosynthesis) in Lonepinella koalarum.
